Organism: Ovis aries

Ligands in cell-cell communication lists:
- IL13: listed by ConnectomeDB2025; inferred from the human pair; PMID 11278629
- IL4 (Interleukin-4): listed by ConnectomeDB2025; inferred from the human pair; PMID 23103943

Receptor: IL13RA1